A KEGG organism pathway
Organism: Vibrio astriarenae (Prokaryotes > Bacteria > other Gammaproteobacteria > Vibrio)
Projected from a reference pathway through KEGG orthologs, so not all of it need apply to this organism.

## Reactions
- UDP-glucose => UDP-glucuronate. UDP-glucose + H2O + 2 NAD+ <=> UDP-glucuronate + 2 NADH + 2 H+ (R00286, EC 1.1.1.22). Catalysed by UDPglucose 6-dehydrogenase: GT360_13380.
- D-Galactaro-1,4-lactone <=> 5-Dehydro-4-deoxy-D-glucarate (R10847, EC 5.5.1.27). Catalysed by D-galactarolactone cycloisomerase: GT360_19110.

The pathway described above: Ascorbate and aldarate metabolism - Vibrio astriarenae
KEGG pathway vas00053
Class: Metabolism > Carbohydrate metabolism
